Organism: Mus musculus (translated from human by orthology)
Evidence: text mining, prediction, high-throughput screens or automatic expansion of pathway diagrams; not curated as such by hand

Text-mined or predicted regulation:
- Hif1a (Hypoxia-inducible factor 1-alpha) regulates transcription of [this gene product] [HTRIdb, PAZAR, DoRothEA confidence D; PMID 19828020]
- Tp53 (Cellular tumor antigen p53) induces transcription of [this gene product] [ExTRI; PMID 19229245]
- Transcription factors without a cited paper, each regulates transcription of [this gene product]: Cebpa, Ets1, Gata2, Gata3, Hnf4a, Tfap2c, Znf263 [PAZAR, DoRothEA confidence D]; Cebpb, Six5 [ENCODE-proximal]; Ep300 [ENCODE-distal]; Foxj2, Thap11 [ReMap, DoRothEA confidence D]; Myc [RegNetwork, TRED, DoRothEA confidence D]

Target: Mdh1
Identifier: P14152
Protein name: Malate dehydrogenase, cytoplasmic